Ribosome 50S subunit in Nakamurella multipartita DSM 44233

Genome GCF_000024365.1 (Actinomycetota); 33 of 33 orthologous groups present.

- RplA, Ribosomal protein L1 (COG0081): NAMU_RS05085 (WP_015746338.1, 237 aa)
- RplB, Ribosomal protein L2 (COG0090): NAMU_RS05615 (WP_015746447.1, 278 aa)
- RplC, Ribosomal protein L3 (COG0087): NAMU_RS05600 (WP_015746444.1, 220 aa)
- RplD, Ribosomal protein L4 (COG0088): NAMU_RS05605 (WP_015746445.1, 248 aa)
- RplE, Ribosomal protein L5 (COG0094): NAMU_RS05660 (WP_015746456.1, 192 aa)
- RplF, Ribosomal protein L6P/L9E (COG0097): NAMU_RS05675 (WP_015746459.1, 178 aa)
- RplI, Ribosomal protein L9 (COG0359): NAMU_RS26610 (WP_015750430.1, 151 aa)
- RplJ, Ribosomal protein L10 (COG0244): NAMU_RS05100 (WP_015746341.1, 202 aa)
- RplK, Ribosomal protein L11 (COG0080): NAMU_RS05080 (WP_015746337.1, 144 aa)
- RplL, Ribosomal protein L7/L12 (COG0222): NAMU_RS05105 (WP_015746342.1, 130 aa)
- RplM, Ribosomal protein L13 (COG0102): NAMU_RS05870 (WP_015746497.1, 147 aa)
- RplN, Ribosomal protein L14 (COG0093): NAMU_RS05650 (WP_015746454.1, 122 aa)
- RplO, Ribosomal protein L15 (COG0200): NAMU_RS05695 (WP_281023806.1, 145 aa)
- RplP, Ribosomal protein L16/L10AE (COG0197): NAMU_RS05635 (WP_015746451.1, 139 aa)
- RplQ, Ribosomal protein L17 (COG0203): NAMU_RS05855 (WP_015746494.1, 219 aa)
- RplR, Ribosomal protein L18 (COG0256): NAMU_RS05680 (WP_015746460.1, 122 aa)
- RplS, Ribosomal protein L19 (COG0335): NAMU_RS15470 (WP_015748333.1, 116 aa)
- RplT, Ribosomal protein L20 (COG0292): NAMU_RS20545 (WP_015749256.1, 135 aa)
- RplU, Ribosomal protein L21 (COG0261): NAMU_RS07515 (WP_015746808.1, 103 aa)
- RplV, Ribosomal protein L22 (COG0091): NAMU_RS05625 (WP_015746449.1, 139 aa)
- RplW, Ribosomal protein L23 (COG0089): NAMU_RS05610 (WP_015746446.1, 98 aa)
- RplX, Ribosomal protein L24 (COG0198): NAMU_RS05655 (WP_041369873.1, 104 aa)
- RplY, Ribosomal protein L25 (general stress protein Ctc) (COG1825): NAMU_RS22515 (WP_015749643.1, 207 aa)
- RpmA, Ribosomal protein L27 (COG0211): NAMU_RS07520 (WP_015746809.1, 94 aa)
- RpmB, Ribosomal protein L28 (COG0227): NAMU_RS19080 (WP_015748979.1, 78 aa), NAMU_RS28145 (WP_015747161.1, 63 aa)
- RpmC, Ribosomal protein L29 (COG0255): NAMU_RS05640 (WP_015746452.1, 80 aa)
- RpmD, Ribosomal protein L30/L7E (COG1841): NAMU_RS05690 (WP_015746462.1, 67 aa)
- RpmE, Ribosomal protein L31 (COG0254): NAMU_RS10450 (WP_015747370.1, 70 aa)
- RpmF, Ribosomal protein L32 (COG0333): NAMU_RS09405 (WP_015747172.1, 59 aa)
- RpmG, Ribosomal protein L33 (COG0267): NAMU_RS05045 (WP_015746331.1, 54 aa), NAMU_RS19075 (WP_015748978.1, 54 aa)
- RpmH, Ribosomal protein L34 (COG0230): NAMU_RS28775 (WP_010849920.1, 45 aa)
- RpmI, Ribosomal protein L35 (COG0291): NAMU_RS20550 (WP_015749257.1, 64 aa)
- RpmJ, Ribosomal protein L36 (COG0257): NAMU_RS05830 (WP_015746489.1, 37 aa)
